XMP biosynthesis via de novo pathway in Bacillus spizizenii TU-B-10

Class: Purine metabolism. Proteins placed by automatic annotation (unreviewed entries).

Sub-pathway: XMP from IMP
Step 1 of 1: IMP dehydrogenase (EC 1.1.1.205). Genes: guaB (GYO_0013, G4NT06)
  IMP + NAD(+) + H2O = XMP + NADH + H(+) [RHEA:11708]
